Lipopolysaccharide biosynthesis in Anabaena sp. 90
Subsystem of KBase model GCF_000312705.1, a genome-scale metabolic model of Anabaena sp. 90. It holds 18 reactions and 6 genes.
The model file names no subsystems; reactions are grouped by the subsystem or pathway that their identifiers have in BiGG, VMH, KEGG or MetaCyc, so a group may be only a fragment of its pathway.

1. (R)-3-Hydroxytetradecanoly-[acyl-carrier-protein]:UDP-N-acetyl-glucosamine 3-O-(3-hydroxytetradecanoyl)transferase, EC 2.3.1.129
   UDP-N-acetylglucosamine + H+ + HMA → UDP-3-O-(beta-hydroxymyristoyl)-N-acetylglucosamine + ACP  (cytosol)
   Genes: ANA_RS20765
   KEGG R04567

2. UDP-3-O-[(3R)-3-hydroxymyristoyl]-N-acetylglucosamine amidohydrolase, EC 3.5.1.108
   H2O + UDP-3-O-(beta-hydroxymyristoyl)-N-acetylglucosamine ⇌ Acetate + UDP-3-O-(beta-hydroxymyristoyl)-D-glucosamine  (cytosol)
   Genes: ANA_RS20775
   KEGG R04587

3. (3R)-3-hydroxymyristoyl-[acyl-carrier protein]:UDP-3-O-[(3R)-3-hydroxymyristoyl]-alpha-D-glucosamine N-acetyltransferase, EC 2.3.1.191
   UDP-3-O-(beta-hydroxymyristoyl)-D-glucosamine + HMA → UDP-2,3-bis(3-hydroxytetradecanoyl)glucosamine + ACP  (cytosol)
   Genes: ANA_RS16500
   KEGG R04550

4. UDP-2,3-bis(3-hydroxytetradecanoyl)glucosamine:2,3-bis-(3-hydroxytetradecanoyl)-alpha-D-glucosaminyl-1-phosphate 2,3-bis(3-hydroxytetradecanoyl)-glucosaminyltransferase, EC 2.4.1.182
   UDP-2,3-bis(3-hydroxytetradecanoyl)glucosamine + Lipid X ⇌ UDP + Lipid A disaccharide  (cytosol)
   Genes: ANA_RS20760 and ANA_RS13220
   KEGG R04606

5. ATP:2,3,2',3'-tetrakis(3-hydroxytetradecanoyl)-D-glucosaminyl-beta-D-1,6-glucosaminyl-alpha-phosphate 4-O'-phosphotransferase, EC 2.7.1.130
   ATP + Lipid A disaccharide → ADP + H+ + Lipid IV(A)  (cytosol)
   KEGG R04657

6. CMP-3-deoxy-D-manno-oct-2-ulosonate:lipid IVA 3-deoxy-D-manno-oct-2-ulosonate transferase, EC 2.4.99.12
   CMP-KDO + Lipid IV(A) → CMP + H+ + KDO-lipid IV(A)  (cytosol)
   KEGG R04658

7. CMP-3-deoxy-D-manno-oct-2-ulosonate:(KDO)-lipid IVA 3-deoxy-D-manno-oct-2-ulosonate transferase, EC 2.4.99.13
   CMP-KDO + KDO-lipid IV(A) → CMP + H+ + kdo2-lipid iva  (cytosol)
   KEGG R06285

8. Endotoxin Synthesis (lauroyl transferase), EC 2.3.1.-, 2.3.1.241
   kdo2-lipid iva + Dodecanoyl-ACP → Lauroyl-KDO2-lipid IV(A) + ACP  (cytosol)
   KEGG R05146

9. Endotoxin Synthesis (myristoyl transferase), EC 2.3.1.-
   Lauroyl-KDO2-lipid IV(A) + Myristoyl-ACP → kdo2-lipid a + ACP  (cytosol)
   KEGG R05075

10. UDP-2,3-bis[(3R)-3-hydroxymyristoyl]-alpha-D-glucosamine 2,3-bis[(3R)-3-hydroxymyristoyl]-beta-D-glucosaminyl 1-phosphate phosphohydrolase, EC 3.6.1.54
   H2O + UDP-2,3-bis(3-hydroxytetradecanoyl)glucosamine → 2 H+ + UMP + Lipid X  (cytosol)
   KEGG R04549

11. phosphoenolpyruvate:D-arabinose-5-phosphate C-(1-carboxyvinyl)transferase (phosphate-hydrolysing, 2-carboxy-2-oxoethyl-forming), EC 2.5.1.55, 4.1.2.16
   H2O + Phosphoenolpyruvate + D-Arabinose5-phosphate → Phosphate + 3-Deoxy-D-manno-octulosonate8-phosphate  (cytosol)
   KEGG R03254

12. 3-Deoxy-D-manno-octulosonate-8-phosphate 8-phosphohydrolase, EC 3.1.3.45
   H2O + 3-Deoxy-D-manno-octulosonate8-phosphate → Phosphate + KDO  (cytosol)
   KEGG R03350

13. CTP:3-deoxy-D-manno-octulosonate cytidylyltransferase, EC 2.7.7.38
   CTP + KDO → PPi + H+ + CMP-KDO  (cytosol)
   KEGG R03351

14. D-glycero-beta-D-manno-heptose-7-phosphate aldose-ketose-isomerase, EC 5.3.1.28
   Sedoheptulose7-phosphate → D-Glycero-D-manno-heptose7-phosphate  (cytosol)
   KEGG R09768

15. ATP:D-glycero-beta-D-manno-heptose 7-phosphate 1-phosphotransferase, EC 2.7.1.167
   ATP + D-Glycero-D-manno-heptose7-phosphate → ADP + H+ + D-Glycero-D-manno-heptose1-7-bisphosphate  (cytosol)
   KEGG R05646

16. D-glycero-beta-D-manno-heptose 1,7-bisphosphate 7-phosphohydrolase, EC 3.1.3.82
   H2O + D-Glycero-D-manno-heptose1-7-bisphosphate → Phosphate + D-Glycero-D-manno-heptose1-phosphate  (cytosol)
   Genes: ANA_RS00730
   KEGG R05647

17. ATP:D-glycero-beta-D-manno-heptose 1-phosphate adenylyltransferase, EC 2.7.7.70
   ATP + D-Glycero-D-manno-heptose1-phosphate → PPi + ADP-D-glycero-D-manno-heptose  (cytosol)
   KEGG R05644

18. ADP-D-glycero-D-manno-heptose 6-epimerase, EC 5.1.3.20
   ADP-D-glycero-D-manno-heptose → ADP-L-glycero-D-manno-heptose  (cytosol)
   KEGG R05176

Genes: ANA_RS00730, ANA_RS20760, ANA_RS13220, ANA_RS16500, ANA_RS20775, ANA_RS20765